AGORA2 Anaerostipes hadrus ERR1022288: Galactose metabolism
Organism: Anaerostipes hadrus ERR1022288
5 reactions and 7 genes.

1. Galactokinase (GALK), EC 2.7.1.6
   ATP + D-Galactose → ADP + D-galactopyranose 1-phosphate + H+  (cytosol)
   Genes: ERR1022288.contigs.RAST.CDS.1593
   MetaNetX MNXR32659

2. Galactose-1-Phosphate Uridylyltransferase (GALT), EC 2.7.7.10, 2.7.7.64
   D-galactopyranose 1-phosphate + H+ + UTP ⇌ Diphosphate + UDP-D-galactose(2-)  (cytosol)
   Genes: ERR1022288.contigs.RAST.CDS.1591
   Rhea 14212; KEGG R00502; MetaNetX MNXR100014

3. UDPglucose 4-Epimerase (UDPG4E), EC 5.1.3.2
   UDPglucose ⇌ UDP-D-galactose(2-)  (cytosol)
   Genes: ERR1022288.contigs.RAST.CDS.1590 or ERR1022288.contigs.RAST.CDS.2344
   KEGG R00291; MetaNetX MNXR105057

4. Galactitol-1-phosphate dehydrogenase (GLTPD), EC 1.1.1.251
   Galactitol 1-phosphate + NAD+ ⇌ H+ + NADH + D-Tagatose 6-phosphate  (cytosol)
   Genes: ERR1022288.contigs.RAST.CDS.1471 or ERR1022288.contigs.RAST.CDS.1473
   MetaNetX MNXR2713

5. Tagatose-bisphosphate aldolase (TGBPA), EC 4.1.2.40
   D-Tagatose 1,6-biphosphate ⇌ Dihydroxyacetone phosphate + Glyceraldehyde 3-phosphate  (cytosol)
   Genes: ERR1022288.contigs.RAST.CDS.1477
   MetaNetX MNXR51075

Genes: ERR1022288.contigs.RAST.CDS.1593, ERR1022288.contigs.RAST.CDS.1591, ERR1022288.contigs.RAST.CDS.1471, ERR1022288.contigs.RAST.CDS.1473, ERR1022288.contigs.RAST.CDS.1477, ERR1022288.contigs.RAST.CDS.1590, ERR1022288.contigs.RAST.CDS.2344